A KEGG organism pathway
Organism: Flaviramulus sp. BrNp1-15 (Prokaryotes > Bacteria > Bacteroidota > Flaviramulus)
Projected from a reference pathway through KEGG orthologs, so not all of it need apply to this organism.

[Genes]
* eno (MBM09_04565): phosphopyruvate hydratase [K01689; EC 4.2.1.11]
* MBM09_05395: polyribonucleotide nucleotidyltransferase [K00962; EC 2.7.7.8]
* MBM09_11345: DEAD/DEAH box helicase [K11927; EC 5.6.2.7]
* MBM09_13590: DEAD/DEAH box helicase [K11927; EC 5.6.2.7]
* MBM09_14385: DEAD/DEAH box helicase [K11927; EC 5.6.2.7]
* rnr (MBM09_01745): ribonuclease R [K12573; EC 3.1.13.1]
* MBM09_13095: DEAD/DEAH box helicase [K05592; EC 5.6.2.7]
* recQ (MBM09_06285): DNA helicase RecQ [K03654; EC 5.6.2.4]
* MBM09_11950: RecQ family ATP-dependent DNA helicase [K03654; EC 5.6.2.4]
* rho (MBM09_12990): transcription termination factor Rho [K03628]
* rny (MBM09_07630): ribonuclease Y [K18682; EC 3.1.-.-]
* pfkA (MBM09_10900): 6-phosphofructokinase [K00850; EC 2.7.1.11]
* dnaK (MBM09_08565): molecular chaperone DnaK [K04043]
* groL (MBM09_15130): chaperonin GroEL [K04077; EC 5.6.1.7]
* ppk1 (MBM09_09285): polyphosphate kinase 1 [K00937; EC 2.7.4.1]
* ppk2 (MBM09_14700): polyphosphate kinase 2 [K22468; EC 2.7.4.34]
* MBM09_12380: CCA tRNA nucleotidyltransferase [K00970; EC 2.7.7.19]

This pathway is RNA degradation - Flaviramulus sp. BrNp1-15.
KEGG pathway sabu03018
Class: Genetic Information Processing > Folding, sorting and degradation
